(aminomethyl)phosphonate degradation in Roseitalea porphyridii
Subsystem of Roseitalea-porphyridii (paromita98/RECONSTRUCTION-OF-GENOME-SCALE-METABOLIC-MODEL), a genome-scale metabolic model of Roseitalea porphyridii. It holds 7 reactions and 3 genes.

reaction | equation | compartment | EC | gene rule | PMID
diphosphate phosphohydrolase | H2O + PPi => 2 Phosphate + H+ | cytosol | 3.6.1.1 | NZ_CP036532_1_3447517_3446996 | -
Triphosphate phosphohydrolase | H2O + Triphosphate => PPi + Phosphate + H+ | cytosol | 3.6.1.1 | NZ_CP036532_1_3447517_3446996 | -
ATP:ribose-1,5-bisphosphate phosphotransferase | ATP + Ribose 1,5-bisphosphate <=> H+ + ADP + PRPP | cytosol | 2.7.4.23 | - | -
AMP:diphosphate phospho-D-ribosyltransferase | Adenine + PRPP => PPi + H+ + AMP | cytosol | 2.4.2.7 | NZ_CP036532_1_2831237_2830716 | -
GMP:diphosphate 5-phospho-alpha-D-ribosyltransferase | PRPP + Guanine => PPi + H+ + GMP | cytosol | 2.4.2.7 | NZ_CP036532_1_1655380_1654919 or NZ_CP036532_1_2831237_2830716 | -
1-(5'-Phosphoribosyl)-5-amino-4-imidazolecarboxamide:pyrophosphate phosphoribosyltransferase | PRPP + 5-Amino-4-imidazolecarboxyamide => PPi + H+ + AICAR | cytosol | 2.4.2.7 | NZ_CP036532_1_2831237_2830716 | -
adenine phosphoribosyltransferase | PPi + H+ + AICAR <=> PRPP + C04051 | cytosol | 2.4.2.7 | NZ_CP036532_1_2831237_2830716 | -

Genes: NZ_CP036532_1_3447517_3446996, NZ_CP036532_1_2831237_2830716, NZ_CP036532_1_1655380_1654919